NADH dehydrogenase in Odoribacter splanchnicus DSM 20712

Genome GCF_000190535.1 (Bacteroidota); 13 of 15 orthologous groups present.

- NuoB, NADH:ubiquinone oxidoreductase 20 kD subunit (chain B) or related Fe-S oxidoreductase (COG0377; EC 7.1.1.2): ODOSP_RS07205 (WP_013611694.1, 201 aa)
  a ubiquinone + NADH + 5 H(+)(in) = a ubiquinol + NAD(+) + 4 H(+)(out)
- NuoD, NADH:ubiquinone oxidoreductase 49 kD subunit (chain D) (COG0649; EC 7.1.1.2): ODOSP_RS07210 (WP_013611695.1, 540 aa)
  a ubiquinone + NADH + 5 H(+)(in) = a ubiquinol + NAD(+) + 4 H(+)(out)
- NuoK, NADH:ubiquinone oxidoreductase subunit 11 or 4L (chain K) (COG0713; EC 7.1.1.2): ODOSP_RS07230 (WP_041557249.1, 99 aa)
  a ubiquinone + NADH + 5 H(+)(in) = a ubiquinol + NAD(+) + 4 H(+)(out)
- NuoA, NADH:ubiquinone oxidoreductase subunit 3 (chain A) (COG0838; EC 7.1.1.2): ODOSP_RS07200 (WP_013611693.1, 116 aa)
  a ubiquinone + NADH + 5 H(+)(in) = a ubiquinol + NAD(+) + 4 H(+)(out)
- NuoJ, NADH:ubiquinone oxidoreductase subunit 6 (chain J) (COG0839; EC 7.1.1.2): ODOSP_RS07225 (WP_013611698.1, 169 aa)
  a ubiquinone + NADH + 5 H(+)(in) = a ubiquinol + NAD(+) + 4 H(+)(out)
- NuoC, NADH:ubiquinone oxidoreductase 27 kD subunit (chain C) (COG0852; EC 7.1.1.2): ODOSP_RS07210 (WP_013611695.1, 540 aa)
  a ubiquinone + NADH + 5 H(+)(in) = a ubiquinol + NAD(+) + 4 H(+)(out)
- NuoH, NADH:ubiquinone oxidoreductase subunit 1 (chain H) (COG1005; EC 7.1.1.2): ODOSP_RS07215 (WP_013611696.1, 358 aa)
  a ubiquinone + NADH + 5 H(+)(in) = a ubiquinol + NAD(+) + 4 H(+)(out)
- NuoN, NADH:ubiquinone oxidoreductase subunit 2 (chain N) (COG1007; EC 7.1.1.2): ODOSP_RS07245 (WP_013611702.1, 475 aa)
  a ubiquinone + NADH + 5 H(+)(in) = a ubiquinol + NAD(+) + 4 H(+)(out)
- NuoM, NADH:ubiquinone oxidoreductase subunit 4 (chain M) (COG1008; EC 7.1.1.2): ODOSP_RS07240 (WP_013611701.1, 490 aa)
  a ubiquinone + NADH + 5 H(+)(in) = a ubiquinol + NAD(+) + 4 H(+)(out)
- NuoL, Membrane H+-translocase/NADH:ubiquinone oxidoreductase subunit 5 (chain L)/Multisubunit Na+/H+ antiporter, MnhA subunit (COG1009; EC 7.1.1.2): ODOSP_RS07235 (WP_013611700.1, 633 aa)
  a ubiquinone + NADH + 5 H(+)(in) = a ubiquinol + NAD(+) + 4 H(+)(out)
- NuoI, Formate hydrogenlyase subunit 6/NADH:ubiquinone oxidoreductase 23 kD subunit (chain I) (COG1143; EC 7.1.1.2): ODOSP_RS00865 (WP_013610534.1, 1178 aa), ODOSP_RS00910 (WP_013610541.1, 596 aa), ODOSP_RS06950 (WP_013611645.1, 330 aa), ODOSP_RS07220 (WP_013611697.1, 158 aa), ODOSP_RS15435 (WP_013613229.1, 505 aa), ODOSP_RS16090 (WP_013613349.1, 75 aa), ODOSP_RS19250 (WP_013612319.1, 56 aa)
  a ubiquinone + NADH + 5 H(+)(in) = a ubiquinol + NAD(+) + 4 H(+)(out)
- NuoF, NADH:ubiquinone oxidoreductase, NADH-binding 51 kD subunit (chain F) (COG1894; EC 7.1.1.2): ODOSP_RS00910 (WP_013610541.1, 596 aa)
  a ubiquinone + NADH + 5 H(+)(in) = a ubiquinol + NAD(+) + 4 H(+)(out)
- NuoE, NADH:ubiquinone oxidoreductase 24 kD subunit (chain E) (COG1905; EC 7.1.1.2): ODOSP_RS00900 (WP_013610539.1, 158 aa), ODOSP_RS16495 (WP_013613428.1, 80 aa)
  a ubiquinone + NADH + 5 H(+)(in) = a ubiquinol + NAD(+) + 4 H(+)(out)
Not found in this genome: NuoG (COG1034), NDUFA12 (COG3761)
